Asparagine biosynthesis III

Organism: Chondrus crispus
Source: Plant Reactome R-CCR-1119354; GO: L-asparagine biosynthetic process (GO:0070981)

Inferred computationally, by protein orthology, from the curated rice pathway; names of forms and residue numbers follow that pathway's proteins.

Parent pathway: Amino acid biosynthesis

Steps (the source gives no order):

1. Formation of L-Asn catalyzed by asparagine synthase
Equation: L-Gln + L-Asp + ATP + H2O => PPi + L-Glu + L-Asn + AMP
Location: cytosol
Enzyme or catalyst: CHC_T00004458001, asparagine synthase (glutamine-hydrolyzing) activity (EC 6.3.5.4)
Where:
  L-Gln = L-glutamine zwitterion
  L-Asp = L-aspartate(1-)
  L-Glu = L-glutamate(1-)
  L-Asn = L-asparagine zwitterion
Follows, from another pathway: Aspartate aminotransferase (in Aspartate biosynthesis I)

2. Aspartate--ammonia ligase
Equation: L-Asp + NH3 + ATP => PPi + L-Asn + AMP
Location: cytosol
Enzyme or catalyst: CHC_T00004458001, aspartate-ammonia ligase activity (EC 6.3.1.1)

Genes (1): CHC_T00004458001